# Phenylalanine, tyrosine and tryptophan biosynthesis - Chitinibacter mangrovi
KEGG pathway cmav00400
Organism: Chitinibacter mangrovi (Prokaryotes > Bacteria > Betaproteobacteria > Chitinibacter)
Projected from a reference pathway through KEGG orthologs, so not all of it need apply to this organism.
Only part of this genome's gene assignments is listed here.
Class: Metabolism > Amino acid metabolism

Shikimate pathway, phosphoenolpyruvate + erythrose-4P => chorismate (module M00022, complete in this genome):
1) Phosphoenolpyruvate + D-Erythrose 4-phosphate => 2-Dehydro-3-deoxy-D-arabino-heptonate 7-phosphate. Phosphoenolpyruvate + D-Erythrose 4-phosphate + H2O <=> 2-Dehydro-3-deoxy-D-arabino-heptonate 7-phosphate + Orthophosphate (R01826, EC 2.5.1.54). Catalysed by 3-deoxy-7-phosphoheptulonate synthase: aroG (ABHF33_07975); 3-deoxy-7-phosphoheptulonate synthase: aroF (ABHF33_16805).
2) 2-Dehydro-3-deoxy-D-arabino-heptonate 7-phosphate => 3-Dehydroquinate. 2-Dehydro-3-deoxy-D-arabino-heptonate 7-phosphate <=> 3-Dehydroquinate + Orthophosphate (R03083, EC 4.2.3.4). Catalysed by 3-dehydroquinate synthase: aroB (ABHF33_10820).
3) 3-Dehydroquinate <=> 3-Dehydroshikimate. 3-Dehydroquinate <=> 3-Dehydroshikimate + H2O (R03084, EC 4.2.1.10). Catalysed by 3-dehydroquinate dehydratase II: aroQ (ABHF33_13660).
4) 3-Dehydroshikimate <=> Shikimate. Shikimate + NADP+ <=> 3-Dehydroshikimate + NADPH + H+ (R02413, EC 1.1.1.25). Catalysed by shikimate dehydrogenase: aroE (ABHF33_00265).
5) Shikimate => Shikimate 3-phosphate. Reaction R02412.
6) Shikimate 3-phosphate <=> 5-O-(1-Carboxyvinyl)-3-phosphoshikimate. Phosphoenolpyruvate + Shikimate 3-phosphate <=> Orthophosphate + 5-O-(1-Carboxyvinyl)-3-phosphoshikimate (R03460, EC 2.5.1.19). Catalysed by 3-phosphoshikimate 1-carboxyvinyltransferase: aroA (ABHF33_12840).
7) 5-O-(1-Carboxyvinyl)-3-phosphoshikimate => Chorismate. 5-O-(1-Carboxyvinyl)-3-phosphoshikimate <=> Chorismate + Orthophosphate (R01714, EC 4.2.3.5). Catalysed by chorismate synthase: aroC (ABHF33_11685).

Tryptophan biosynthesis, chorismate => tryptophan (module M00023, complete in this genome):
1) Chorismate => Anthranilate. Chorismate + Ammonia <=> Anthranilate + Pyruvate + H2O (R00985, EC 4.1.3.27). Catalysed by anthranilate synthase component I: trpE (ABHF33_15650). Alternatively: Chorismate + L-Glutamine <=> Anthranilate + Pyruvate + L-Glutamate (R00986, EC 4.1.3.27). Catalysed by anthranilate synthase component I: trpE.
2) Anthranilate <=> N-(5-Phospho-D-ribosyl)anthranilate. Reaction R01073.
3) N-(5-Phospho-D-ribosyl)anthranilate <=> 1-(2-Carboxyphenylamino)-1-deoxy-D-ribulose 5-phosphate. Reaction R03509.
4) 1-(2-Carboxyphenylamino)-1-deoxy-D-ribulose 5-phosphate <=> Indoleglycerol phosphate. Reaction R03508.
5) Indoleglycerol phosphate <=> L-Tryptophan. L-Serine + Indoleglycerol phosphate <=> L-Tryptophan + D-Glyceraldehyde 3-phosphate + H2O (R02722, EC 4.2.1.20). Catalysed by tryptophan synthase alpha chain: trpA (ABHF33_16400).

Phenylalanine biosynthesis, chorismate => phenylpyruvate => phenylalanine (module M00024, complete in this genome):
1) Chorismate <=> Prephenate (R01715, EC 5.4.99.5). Catalysed by chorismate mutase / prephenate dehydratase: pheA (ABHF33_14380).
2) Prephenate => Phenylpyruvate. Prephenate <=> Phenylpyruvate + H2O + CO2 (R01373, EC 4.2.1.51). Catalysed by chorismate mutase / prephenate dehydratase: pheA.
3) Phenylpyruvate <=> L-Phenylalanine. L-Phenylalanine + 2-Oxoglutarate <=> Phenylpyruvate + L-Glutamate (R00694, EC 2.6.1.9). Catalysed by histidinol-phosphate aminotransferase: hisC (ABHF33_12905), hisC (ABHF33_14395).

Further reactions:
- 3-(4-Hydroxyphenyl)pyruvate <=> L-Tyrosine. L-Tyrosine + 2-Oxoglutarate <=> 3-(4-Hydroxyphenyl)pyruvate + L-Glutamate (R00734, EC 2.6.1.9). Catalysed by histidinol-phosphate aminotransferase: hisC.
- L-Arogenate => L-Phenylalanine. L-Arogenate <=> L-Phenylalanine + H2O + CO2 (R00691, EC 4.2.1.51). Catalysed by chorismate mutase / prephenate dehydratase: pheA.
- Indoleglycerol phosphate <=> Indole. Indoleglycerol phosphate <=> Indole + D-Glyceraldehyde 3-phosphate (R02340, EC 4.2.1.20). Catalysed by tryptophan synthase alpha chain: trpA.
- Indole => L-Tryptophan. L-Serine + Indole <=> L-Tryptophan + H2O (R00674, EC 4.2.1.20). Catalysed by tryptophan synthase alpha chain: trpA.

Modules complete in this genome:
- Shikimate pathway, phosphoenolpyruvate + erythrose-4P => chorismate (M00022)
- Tryptophan biosynthesis, chorismate => tryptophan (M00023)
- Phenylalanine biosynthesis, chorismate => phenylpyruvate => phenylalanine (M00024)
- Tyrosine biosynthesis, chorismate => HPP => tyrosine (M00025)
